A KEGG organism pathway
Organism: Sus scrofa (pig) (Eukaryotes > Animals > Mammals > Artiodactyla)
Derived from the reference map by orthology, which does not show that the pathway is active here.

Reactions:
  Caffeine => 1,7-Dimethylxanthine. Caffeine + NADPH + Oxygen + H+ <=> 1,7-Dimethylxanthine + NADP+ + Formaldehyde + H2O (R07939, EC 1.14.14.1). Catalysed by cytochrome P450 family 1 subfamily A2: CYP1A2 (100152910).
  1-Methylxanthine => 1-Methyluric acid. 1-Methylxanthine + H2O + Oxygen <=> 1-Methyluric acid + Hydrogen peroxide (R07942, EC 1.17.3.2). Catalysed by xanthine dehydrogenase/oxidase: XDH (100515259).
  1,3,7-Trimethyluric acid => 3,6,8-Trimethylallantoin. 1,3,7-Trimethyluric acid + Oxygen + 2 H2O <=> 3,6,8-Trimethylallantoin + CO2 + Hydrogen peroxide (R07981, EC 1.7.3.3). Catalysed by urate oxidase: UOX (397510).
  1,7-Dimethylxanthine <=> 5-Acetylamino-6-formylamino-3-methyluracil (R07940, EC 2.3.1.5). Catalysed by arylamine N-acetyltransferase: 100511905.
  1,7-Dimethylxanthine <=> 1-Methylxanthine (R07943, EC 1.14.14.1). Catalysed by cytochrome P450 family 1 subfamily A2: CYP1A2.
  1,7-Dimethylxanthine <=> 1,7-Dimethyluric acid (R07945, EC 1.14.14.1). Catalysed by cytochrome P450 family 1 subfamily A2: CYP1A2.
  1,7-Dimethylxanthine => 1,7-Dimethyluric acid. 1,7-Dimethylxanthine + Oxygen + H2O <=> 1,7-Dimethyluric acid + Hydrogen peroxide (R07977, EC 1.17.3.2). Catalysed by xanthine dehydrogenase/oxidase: XDH.
  Theobromine => 3,7-Dimethyluric acid. Theobromine + H2O + Oxygen <=> 3,7-Dimethyluric acid + Hydrogen peroxide (R07978, EC 1.17.3.2). Catalysed by xanthine dehydrogenase/oxidase: XDH.
  7-Methylxanthine => 7-Methyluric acid. 7-Methylxanthine + Oxygen + H2O <=> 7-Methyluric acid + Hydrogen peroxide (R07979, EC 1.17.3.2). Catalysed by xanthine dehydrogenase/oxidase: XDH.

Compounds on the reference map, across all species:
Glyoxylate; Xanthine; Xanthosine; Theophylline; Theobromine; Caffeine; 1,7-Dimethylxanthine; 7-Methylxanthosine; 7-Methylxanthine; 7-Methyluric acid; 1,7-Dimethyluric acid; 3-Methylxanthine; 1-Methylxanthine; 1-Methyluric acid; 3,7-Dimethyluric acid; 1,3,7-Trimethyluric acid; 3,6,8-Trimethylallantoin; N-Methylurea; N,N'-Dimethylurea; 5-Acetylamino-6-formylamino-3-methyluracil; 5-Acetylamino-6-amino-3-methyluracil; 1,3,7-Trimethyl-5-hydroxyisourate

This pathway is Caffeine metabolism - Sus scrofa (pig).
KEGG pathway ssc00232
Class: Metabolism > Biosynthesis of other secondary metabolites

Related pathways:
  Purine metabolism; Glyoxylate and dicarboxylate metabolism

References:
  Madyastha KM and Sridhar GR. A novel pathway for the metabolism of caffeine by a mixed culture consortium. Biochem Biophys Res Commun 249:178-81 (1998) PMID:9705852
  Mazzafera P. Catabolism of caffeine in plants and microorganisms. Front Biosci 9:1348-59 (2004) doi:10.2741/1339
  Nyeki A et al. Extractionless method for the simultaneous high-performance liquid chromatographic determination of urinary caffeine metabolites for N-acetyltransferase 2, cytochrome P450 1A2 and xanthine oxidase activity assessment. J Chromatogr B Biomed Sci Appl 755:73-84 (2001) doi:10.1016/S0378-4347(00)00616-2
  Ashihara H and Crozier A. Caffeine: a well known but little mentioned compound in plant science. Trends Plant Sci 6:407-13 (2001) doi:10.1016/S1360-1385(01)02055-6
  Yoneyama N et al. Substrate specificity of N-methyltransferase involved in purine alkaloids synthesis is dependent upon one amino acid residue of the enzyme. Mol Genet Genomics 275:125-35 (2006) doi:10.1007/s00438-005-0070-z
